A KEGG organism pathway
Organism: Phaeobacter inhibens DSM 17395 (Prokaryotes > Bacteria > Alphaproteobacteria > Phaeobacter)
The steps and any description are KEGG's general ones. This genome's genes are matched to them by orthology.

## Genes
  PGA1_c17600: serine acetyltransferase-like protein [K00640; EC 2.3.1.30]
  cysE (PGA1_c17690): serine acetyltransferase CysE [K00640; EC 2.3.1.30]
  PGA1_262p00380: sugar transferase [K16566]
  PGA1_262p00100: putative glycosyl transferase [K16557; EC 2.4.-.-]
  exoL (PGA1_262p00120): succinoglycan biosynthesis protein ExoL [K16558; EC 2.-.-.-]
  PGA1_262p00110: putative glycosyl transferase [K16556; EC 2.4.-.-]
  PGA1_262p00050: putative glycosyl transferase [K16555; EC 2.4.-.-]
  PGA1_262p00060: putative glycosyl transferase [K16555; EC 2.4.-.-]

This pathway is Exopolysaccharide biosynthesis - Phaeobacter inhibens DSM 17395.
KEGG pathway pga00543
Class: Metabolism > Glycan biosynthesis and metabolism
